A KEGG organism pathway
Organism: Polaromonas naphthalenivorans (Prokaryotes > Bacteria > Betaproteobacteria > Polaromonas)
Genes are placed on KEGG's reference pathway by orthology. The organism may not use every step.

## Interactions and regulation (reference wiring, genes placed by orthology)
Pnap_1694 [cheA] activates Pnap_1693 [cheY] and Pnap_1071 [cheB]/Pnap_3575 [cheB]/Pnap_1703 [cheBR] by phosphorylation.
Pnap_1692 [cheX] inhibits Pnap_1693 [cheY] by dephosphorylation.
D-Ribose activates Pnap_4050 [rbsB].

## Genes
Pnap_4050: monosaccharide ABC transporter substrate-binding protein, CUT2 family [K10439]
Pnap_1694: CheA signal transduction histidine kinases [K03407; EC 2.7.13.3]
Pnap_1693: response regulator receiver protein [K03413]
Pnap_1692: conserved hypothetical protein [K03409]
Pnap_1071: CheB methylesterase [K03412; EC 3.1.1.61, 3.5.1.44]
Pnap_3575: CheB methylesterase [K03412; EC 3.1.1.61, 3.5.1.44]
Pnap_1703: signal transduction histidine kinase with CheB and CheR activity [K13924; EC 2.1.1.80, 3.1.1.61]
Pnap_1072: MCP methyltransferase, CheR-type [K00575; EC 2.1.1.80]

This pathway is Bacterial chemotaxis - Polaromonas naphthalenivorans.
KEGG pathway pna02030
Class: Cellular Processes > Cell motility

Chemotaxis is the process by which cells sense chemical gradients in their environment and then move towards more favorable conditions. In chemotaxis, events at the receptors control autophosphorylation of the CheA histidine kinase, and the phosphohistidine is the substrate for the response regulator CheY, which catalyzes the transfer of the phosphoryl group to a conserved aspartate. The resulting CheY-P can interact with the switch mechanism in the motor. This interaction causes a change in behavior, such as in direction or speed of rotation of flagella.
